Organism: Alkalicoccobacillus porphyridii. Proteins placed by automatic annotation (unreviewed entries).

Member: 6-carboxytetrahydropterin synthase (EC 4.1.2.50). Genes: queD (FN960_17800, A0A553ZUI1)
  7,8-dihydroneopterin 3'-triphosphate + H2O = 6-carboxy-5,6,7,8-tetrahydropterin + triphosphate + acetaldehyde + 2 H(+) [RHEA:27966]
Member: 7-carboxy-7-deazaguanine synthase (EC 4.3.99.3). Genes: queE (FN960_17795, A0A553ZUN3)
  6-carboxy-5,6,7,8-tetrahydropterin + H(+) = 7-carboxy-7-carbaguanine + NH4(+) [RHEA:27974]
Member: 7-cyano-7-deazaguanine synthase (EC 6.3.4.20). Genes: queC (FN960_17805, A0A553ZUS8)
  7-carboxy-7-carbaguanine + NH4(+) + 2 ATP = 7-cyano-7-carbaguanine + 2 AMP + 2 diphosphate + 2 H(+) [RHEA:27982]

Pathway: 7-cyano-7-deazaguanine biosynthesis (purine metabolism) in Alkalicoccobacillus porphyridii.
